Agmatine biosynthesis in Dendrobium catenatum

Class: Amine and polyamine biosynthesis. Proteins placed by automatic annotation (unreviewed entries).

Sub-pathway: agmatine from L-arginine
Step 1 of 1: arginine decarboxylase (EC 4.1.1.19). Genes: SPE2 (MA16_Dca016189, A0A2I0WBV1), MA16_Dca003466 (A0A2I0WF21)
  L-arginine + H(+) = agmatine + CO2 [RHEA:17641]
